Organism: Bacteroides oleiciplenus YIT 12058. Proteins placed by automatic annotation (unreviewed entries).

Sub-pathway: pyridoxal 5'-phosphate from pyridoxine 5'-phosphate
Step 1 of 1: pyridoxal 5'-phosphate synthase (EC 1.4.3.5). Genes: pdxH (HMPREF9447_00846, K9ERS6)
  pyridoxine 5'-phosphate + O2 = pyridoxal 5'-phosphate + H2O2 [RHEA:15149]
  pyridoxamine 5'-phosphate + O2 + H2O = pyridoxal 5'-phosphate + H2O2 + NH4(+) [RHEA:15817]

Pathway: pyridoxal 5'-phosphate salvage (cofactor metabolism) in Bacteroides oleiciplenus YIT 12058.
